A KEGG organism pathway
Organism: Arthrobacter jinronghuae (Prokaryotes > Bacteria > Actinomycetota > Arthrobacter)
Genes are placed on KEGG's reference pathway by orthology. The organism may not use every step.
Only part of this genome's gene assignments is listed here.

Reactions
* Dolichyl phosphate D-mannose + [Protein]-L-serine <=> Dolichyl phosphate + G13027 (R07620, EC 2.4.1.109). Catalysed by dolichyl-phosphate-mannose-protein mannosyltransferase: N2K98_04600.

Name of this pathway: Other types of O-glycan biosynthesis - Arthrobacter jinronghuae
KEGG pathway ajr00514
Class: Metabolism > Glycan biosynthesis and metabolism

O-linked glycosylation is the attachment of monosaccharides to the hydroxyl groups of amino acids, mostly serine and threonine, and is found in eukaryotes, archaea and bacteria. O-glycans exhibit diverse types of modifications where the innermost monosaccharide is N-acetylgalactosamine (map00512), mannose in mammals (map00515), and others (this map) including N-acetylglucosamine, fucose, glucose, galactose, mannose in yeast and arabinose in plants.
